Organism: Citrus clementina
Source: PlantRegMap (part 2 of 3)
Method: promoter scan with the factor's binding motif, no further support

Genes with the motif in their promoter, continued:
Ciclev10011448m.g, Ciclev10011453m.g, Ciclev10011455m.g, Ciclev10011470m.g, Ciclev10011479m.g, Ciclev10011482m.g, Ciclev10011487m.g, Ciclev10011511m.g, Ciclev10011519m.g, Ciclev10011522m.g, Ciclev10011545m.g, Ciclev10011548m.g, Ciclev10011554m.g, Ciclev10011571m.g, Ciclev10011575m.g, Ciclev10011597m.g, Ciclev10011609m.g, Ciclev10011621m.g, Ciclev10011622m.g, Ciclev10011635m.g, Ciclev10011638m.g, Ciclev10011645m.g, Ciclev10011655m.g, Ciclev10011659m.g, Ciclev10011664m.g,
Ciclev10011666m.g, Ciclev10011672m.g, Ciclev10011673m.g, Ciclev10011677m.g, Ciclev10011685m.g, Ciclev10011703m.g, Ciclev10011707m.g, Ciclev10011709m.g, Ciclev10011716m.g, Ciclev10011720m.g, Ciclev10011721m.g, Ciclev10011723m.g, Ciclev10011724m.g, Ciclev10011728m.g, Ciclev10011730m.g, Ciclev10011731m.g, Ciclev10011736m.g, Ciclev10011741m.g, Ciclev10011747m.g, Ciclev10011749m.g, Ciclev10011764m.g, Ciclev10011765m.g, Ciclev10011792m.g, Ciclev10011806m.g, Ciclev10011808m.g,
Ciclev10011813m.g, Ciclev10011828m.g, Ciclev10011843m.g, Ciclev10011848m.g, Ciclev10011853m.g, Ciclev10011854m.g, Ciclev10011857m.g, Ciclev10011860m.g, Ciclev10011877m.g, Ciclev10011893m.g, Ciclev10011909m.g, Ciclev10011917m.g, Ciclev10011931m.g, Ciclev10011938m.g, Ciclev10011953m.g, Ciclev10011982m.g, Ciclev10011987m.g, Ciclev10011989m.g, Ciclev10011997m.g, Ciclev10012018m.g, Ciclev10012022m.g, Ciclev10012024m.g, Ciclev10012033m.g, Ciclev10012043m.g, Ciclev10012046m.g,
Ciclev10012049m.g, Ciclev10012050m.g, Ciclev10012055m.g, Ciclev10012067m.g, Ciclev10012072m.g, Ciclev10012077m.g, Ciclev10012084m.g, Ciclev10012089m.g, Ciclev10012092m.g, Ciclev10012093m.g, Ciclev10012094m.g, Ciclev10012135m.g, Ciclev10012136m.g, Ciclev10012137m.g, Ciclev10012143m.g, Ciclev10012147m.g, Ciclev10012148m.g, Ciclev10012153m.g, Ciclev10012160m.g, Ciclev10012164m.g, Ciclev10012173m.g, Ciclev10012178m.g, Ciclev10012184m.g, Ciclev10012202m.g, Ciclev10012203m.g,
Ciclev10012216m.g, Ciclev10012217m.g, Ciclev10012222m.g, Ciclev10012227m.g, Ciclev10012262m.g, Ciclev10012277m.g, Ciclev10012285m.g, Ciclev10012288m.g, Ciclev10012299m.g, Ciclev10012305m.g, Ciclev10012312m.g, Ciclev10012319m.g, Ciclev10012329m.g, Ciclev10012331m.g, Ciclev10012338m.g, Ciclev10012342m.g, Ciclev10012347m.g, Ciclev10012354m.g, Ciclev10012358m.g, Ciclev10012394m.g, Ciclev10012395m.g, Ciclev10012397m.g, Ciclev10012405m.g, Ciclev10012434m.g, Ciclev10012444m.g,
Ciclev10012457m.g, Ciclev10012459m.g, Ciclev10012469m.g, Ciclev10012472m.g, Ciclev10012479m.g, Ciclev10012512m.g, Ciclev10012528m.g, Ciclev10012557m.g, Ciclev10012558m.g, Ciclev10012576m.g, Ciclev10012581m.g, Ciclev10012601m.g, Ciclev10012606m.g, Ciclev10012618m.g, Ciclev10012623m.g, Ciclev10012632m.g, Ciclev10012648m.g, Ciclev10012663m.g, Ciclev10012668m.g, Ciclev10012685m.g, Ciclev10012698m.g, Ciclev10012699m.g, Ciclev10012704m.g, Ciclev10012707m.g, Ciclev10012712m.g,
Ciclev10012717m.g, Ciclev10012720m.g, Ciclev10012730m.g, Ciclev10012732m.g, Ciclev10012737m.g, Ciclev10012739m.g, Ciclev10012753m.g, Ciclev10012754m.g, Ciclev10012767m.g, Ciclev10012786m.g, Ciclev10012805m.g, Ciclev10012817m.g, Ciclev10012833m.g, Ciclev10012835m.g, Ciclev10012836m.g, Ciclev10012857m.g, Ciclev10012858m.g, Ciclev10012880m.g, Ciclev10012884m.g, Ciclev10012900m.g, Ciclev10012903m.g, Ciclev10012904m.g, Ciclev10012906m.g, Ciclev10012908m.g, Ciclev10012928m.g,
Ciclev10012931m.g, Ciclev10012938m.g, Ciclev10012939m.g, Ciclev10012953m.g, Ciclev10012959m.g, Ciclev10012964m.g, Ciclev10012981m.g, Ciclev10012982m.g, Ciclev10013007m.g, Ciclev10013015m.g, Ciclev10013017m.g, Ciclev10013028m.g, Ciclev10013030m.g, Ciclev10013072m.g, Ciclev10013077m.g, Ciclev10013090m.g, Ciclev10013108m.g, Ciclev10013109m.g, Ciclev10013114m.g, Ciclev10013118m.g, Ciclev10013119m.g, Ciclev10013126m.g, Ciclev10013142m.g, Ciclev10013162m.g, Ciclev10013164m.g,
Ciclev10013171m.g, Ciclev10013184m.g, Ciclev10013196m.g, Ciclev10013200m.g, Ciclev10013205m.g, Ciclev10013212m.g, Ciclev10013218m.g, Ciclev10013225m.g, Ciclev10013230m.g, Ciclev10013235m.g, Ciclev10013245m.g, Ciclev10013248m.g, Ciclev10013252m.g, Ciclev10013263m.g, Ciclev10013268m.g, Ciclev10013282m.g, Ciclev10013284m.g, Ciclev10013288m.g, Ciclev10013290m.g, Ciclev10013291m.g, Ciclev10013292m.g, Ciclev10013305m.g, Ciclev10013307m.g, Ciclev10013309m.g, Ciclev10013313m.g,
Ciclev10013320m.g, Ciclev10013321m.g, Ciclev10013322m.g, Ciclev10013323m.g, Ciclev10013327m.g, Ciclev10013333m.g, Ciclev10013339m.g, Ciclev10013346m.g, Ciclev10013347m.g, Ciclev10013358m.g, Ciclev10013359m.g, Ciclev10013365m.g, Ciclev10013366m.g, Ciclev10013371m.g, Ciclev10013374m.g, Ciclev10013375m.g, Ciclev10013377m.g, Ciclev10013380m.g, Ciclev10013381m.g, Ciclev10013388m.g, Ciclev10013390m.g, Ciclev10013394m.g, Ciclev10013396m.g, Ciclev10013400m.g, Ciclev10013401m.g,
Ciclev10013405m.g, Ciclev10013409m.g, Ciclev10013411m.g, Ciclev10013413m.g, Ciclev10013422m.g, Ciclev10013426m.g, Ciclev10013431m.g, Ciclev10013432m.g, Ciclev10013433m.g, Ciclev10013434m.g, Ciclev10013439m.g, Ciclev10013441m.g, Ciclev10013447m.g, Ciclev10013448m.g, Ciclev10013462m.g, Ciclev10013463m.g, Ciclev10013477m.g, Ciclev10013482m.g, Ciclev10013483m.g, Ciclev10013488m.g, Ciclev10013494m.g, Ciclev10013507m.g, Ciclev10013537m.g, Ciclev10013538m.g, Ciclev10013541m.g,
Ciclev10013552m.g, Ciclev10013575m.g, Ciclev10013576m.g, Ciclev10013587m.g, Ciclev10013593m.g, Ciclev10013605m.g, Ciclev10013611m.g, Ciclev10013614m.g, Ciclev10013615m.g, Ciclev10013628m.g, Ciclev10013632m.g, Ciclev10013641m.g, Ciclev10013642m.g, Ciclev10013650m.g, Ciclev10013656m.g, Ciclev10013667m.g, Ciclev10013670m.g, Ciclev10013676m.g, Ciclev10013687m.g, Ciclev10013688m.g, Ciclev10013692m.g, Ciclev10013704m.g, Ciclev10013707m.g, Ciclev10013711m.g, Ciclev10013720m.g,
Ciclev10013731m.g, Ciclev10013735m.g, Ciclev10013741m.g, Ciclev10013743m.g, Ciclev10013744m.g, Ciclev10013757m.g, Ciclev10013761m.g, Ciclev10013762m.g, Ciclev10013767m.g, Ciclev10013771m.g, Ciclev10013792m.g, Ciclev10013793m.g, Ciclev10013796m.g, Ciclev10013799m.g, Ciclev10013805m.g, Ciclev10013807m.g, Ciclev10013809m.g, Ciclev10013815m.g, Ciclev10013817m.g, Ciclev10013824m.g, Ciclev10013825m.g, Ciclev10013829m.g, Ciclev10013832m.g, Ciclev10013845m.g, Ciclev10013853m.g,
Ciclev10013854m.g, Ciclev10013856m.g, Ciclev10013860m.g, Ciclev10013898m.g, Ciclev10013912m.g, Ciclev10013926m.g, Ciclev10013934m.g, Ciclev10013937m.g, Ciclev10013941m.g, Ciclev10013943m.g, Ciclev10013945m.g, Ciclev10013953m.g, Ciclev10013954m.g, Ciclev10013955m.g, Ciclev10013957m.g, Ciclev10013971m.g, Ciclev10013973m.g, Ciclev10013997m.g, Ciclev10014004m.g, Ciclev10014009m.g, Ciclev10014010m.g, Ciclev10014011m.g, Ciclev10014013m.g, Ciclev10014023m.g, Ciclev10014027m.g,
Ciclev10014035m.g, Ciclev10014042m.g, Ciclev10014046m.g, Ciclev10014049m.g, Ciclev10014051m.g, Ciclev10014054m.g, Ciclev10014061m.g, Ciclev10014062m.g, Ciclev10014064m.g, Ciclev10014068m.g, Ciclev10014081m.g, Ciclev10014082m.g, Ciclev10014085m.g, Ciclev10014092m.g, Ciclev10014107m.g, Ciclev10014113m.g, Ciclev10014114m.g, Ciclev10014116m.g, Ciclev10014120m.g, Ciclev10014123m.g, Ciclev10014125m.g, Ciclev10014129m.g, Ciclev10014137m.g, Ciclev10014138m.g, Ciclev10014144m.g,
Ciclev10014145m.g, Ciclev10014148m.g, Ciclev10014151m.g, Ciclev10014153m.g, Ciclev10014154m.g, Ciclev10014159m.g, Ciclev10014162m.g, Ciclev10014169m.g, Ciclev10014178m.g, Ciclev10014187m.g, Ciclev10014200m.g, Ciclev10014207m.g, Ciclev10014215m.g, Ciclev10014216m.g, Ciclev10014224m.g, Ciclev10014235m.g, Ciclev10014251m.g, Ciclev10014280m.g, Ciclev10014281m.g, Ciclev10014282m.g, Ciclev10014293m.g, Ciclev10014296m.g, Ciclev10014309m.g, Ciclev10014310m.g, Ciclev10014319m.g,
Ciclev10014322m.g, Ciclev10014327m.g, Ciclev10014330m.g, Ciclev10014339m.g, Ciclev10014347m.g, Ciclev10014364m.g, Ciclev10014373m.g, Ciclev10014391m.g, Ciclev10014393m.g, Ciclev10014399m.g, Ciclev10014402m.g, Ciclev10014403m.g, Ciclev10014411m.g, Ciclev10014426m.g, Ciclev10014430m.g, Ciclev10014435m.g, Ciclev10014440m.g, Ciclev10014447m.g, Ciclev10014449m.g, Ciclev10014451m.g, Ciclev10014452m.g, Ciclev10014481m.g, Ciclev10014483m.g, Ciclev10014495m.g, Ciclev10014496m.g,
Ciclev10014502m.g, Ciclev10014509m.g, Ciclev10014510m.g, Ciclev10014520m.g, Ciclev10014527m.g, Ciclev10014532m.g, Ciclev10014533m.g, Ciclev10014540m.g, Ciclev10014543m.g, Ciclev10014549m.g, Ciclev10014556m.g, Ciclev10014587m.g, Ciclev10014596m.g, Ciclev10014602m.g, Ciclev10014605m.g, Ciclev10014606m.g, Ciclev10014608m.g, Ciclev10014615m.g, Ciclev10014617m.g, Ciclev10014620m.g, Ciclev10014622m.g, Ciclev10014631m.g, Ciclev10014634m.g, Ciclev10014638m.g, Ciclev10014642m.g,
Ciclev10014643m.g, Ciclev10014647m.g, Ciclev10014649m.g, Ciclev10014659m.g, Ciclev10014664m.g, Ciclev10014665m.g, Ciclev10014683m.g, Ciclev10014695m.g, Ciclev10014700m.g, Ciclev10014703m.g, Ciclev10014715m.g, Ciclev10014719m.g, Ciclev10014735m.g, Ciclev10014750m.g, Ciclev10014751m.g, Ciclev10014762m.g, Ciclev10014770m.g, Ciclev10014775m.g, Ciclev10014776m.g, Ciclev10014778m.g, Ciclev10014794m.g, Ciclev10014795m.g, Ciclev10014809m.g, Ciclev10014826m.g, Ciclev10014841m.g,
Ciclev10014844m.g, Ciclev10014850m.g, Ciclev10014852m.g, Ciclev10014854m.g, Ciclev10014856m.g, Ciclev10014858m.g, Ciclev10014869m.g, Ciclev10014873m.g, Ciclev10014876m.g, Ciclev10014878m.g, Ciclev10014880m.g, Ciclev10014884m.g, Ciclev10014898m.g, Ciclev10014911m.g, Ciclev10014919m.g, Ciclev10014925m.g, Ciclev10014930m.g, Ciclev10014947m.g, Ciclev10014963m.g, Ciclev10014971m.g, Ciclev10014973m.g, Ciclev10014977m.g, Ciclev10014980m.g, Ciclev10014992m.g, Ciclev10014997m.g,
Ciclev10015010m.g, Ciclev10015021m.g, Ciclev10015028m.g, Ciclev10015031m.g, Ciclev10015032m.g, Ciclev10015033m.g, Ciclev10015035m.g, Ciclev10015036m.g, Ciclev10015039m.g, Ciclev10015051m.g, Ciclev10015058m.g, Ciclev10015083m.g, Ciclev10015084m.g, Ciclev10015088m.g, Ciclev10015089m.g, Ciclev10015091m.g, Ciclev10015096m.g, Ciclev10015103m.g, Ciclev10015104m.g, Ciclev10015105m.g, Ciclev10015111m.g, Ciclev10015119m.g, Ciclev10015122m.g, Ciclev10015123m.g, Ciclev10015132m.g,
Ciclev10015133m.g, Ciclev10015137m.g, Ciclev10015143m.g, Ciclev10015160m.g, Ciclev10015161m.g, Ciclev10015165m.g, Ciclev10015198m.g, Ciclev10015207m.g, Ciclev10015212m.g, Ciclev10015215m.g, Ciclev10015216m.g, Ciclev10015219m.g, Ciclev10015251m.g, Ciclev10015254m.g, Ciclev10015257m.g, Ciclev10015265m.g, Ciclev10015267m.g, Ciclev10015280m.g, Ciclev10015281m.g, Ciclev10015284m.g, Ciclev10015287m.g, Ciclev10015290m.g, Ciclev10015299m.g, Ciclev10015314m.g, Ciclev10015315m.g,
Ciclev10015324m.g, Ciclev10015330m.g, Ciclev10015331m.g, Ciclev10015332m.g, Ciclev10015338m.g, Ciclev10015341m.g, Ciclev10015344m.g, Ciclev10015346m.g, Ciclev10015348m.g, Ciclev10015353m.g, Ciclev10015361m.g, Ciclev10015364m.g, Ciclev10015370m.g, Ciclev10015371m.g, Ciclev10015375m.g, Ciclev10015391m.g, Ciclev10015393m.g, Ciclev10015414m.g, Ciclev10015418m.g, Ciclev10015423m.g, Ciclev10015426m.g, Ciclev10015430m.g, Ciclev10015432m.g, Ciclev10015437m.g, Ciclev10015448m.g,
Ciclev10015451m.g, Ciclev10015457m.g, Ciclev10015468m.g, Ciclev10015473m.g, Ciclev10015474m.g, Ciclev10015477m.g, Ciclev10015481m.g, Ciclev10015484m.g, Ciclev10015492m.g, Ciclev10015508m.g, Ciclev10015510m.g, Ciclev10015515m.g, Ciclev10015524m.g, Ciclev10015526m.g, Ciclev10015544m.g, Ciclev10015545m.g, Ciclev10015549m.g, Ciclev10015558m.g, Ciclev10015565m.g, Ciclev10015577m.g, Ciclev10015589m.g, Ciclev10015592m.g, Ciclev10015596m.g, Ciclev10015599m.g, Ciclev10015605m.g,
Ciclev10015606m.g, Ciclev10015608m.g, Ciclev10015616m.g, Ciclev10015618m.g, Ciclev10015627m.g, Ciclev10015628m.g, Ciclev10015638m.g, Ciclev10015642m.g, Ciclev10015669m.g, Ciclev10015670m.g, Ciclev10015675m.g, Ciclev10015679m.g, Ciclev10015684m.g, Ciclev10015691m.g, Ciclev10015698m.g, Ciclev10015713m.g, Ciclev10015714m.g, Ciclev10015737m.g, Ciclev10015743m.g, Ciclev10015746m.g, Ciclev10015749m.g, Ciclev10015767m.g, Ciclev10015779m.g, Ciclev10015789m.g, Ciclev10015796m.g,
Ciclev10015798m.g, Ciclev10015817m.g, Ciclev10015825m.g, Ciclev10015826m.g, Ciclev10015827m.g, Ciclev10015828m.g, Ciclev10015835m.g, Ciclev10015837m.g, Ciclev10015851m.g, Ciclev10015856m.g, Ciclev10015871m.g, Ciclev10015873m.g, Ciclev10015880m.g, Ciclev10015887m.g, Ciclev10015896m.g, Ciclev10015898m.g, Ciclev10015907m.g, Ciclev10015910m.g, Ciclev10015916m.g, Ciclev10015919m.g, Ciclev10015925m.g, Ciclev10015936m.g, Ciclev10015955m.g, Ciclev10015958m.g, Ciclev10015962m.g,
Ciclev10015966m.g, Ciclev10015967m.g, Ciclev10015968m.g, Ciclev10015976m.g, Ciclev10015977m.g, Ciclev10015995m.g, Ciclev10015999m.g, Ciclev10016010m.g, Ciclev10016020m.g, Ciclev10016037m.g, Ciclev10016039m.g, Ciclev10016060m.g, Ciclev10016063m.g, Ciclev10016067m.g, Ciclev10016071m.g, Ciclev10016076m.g, Ciclev10016080m.g, Ciclev10016096m.g, Ciclev10016099m.g, Ciclev10016100m.g, Ciclev10016101m.g, Ciclev10016102m.g, Ciclev10016105m.g, Ciclev10016111m.g, Ciclev10016113m.g,
Ciclev10016114m.g, Ciclev10016122m.g, Ciclev10016145m.g, Ciclev10016162m.g, Ciclev10016179m.g, Ciclev10016185m.g, Ciclev10016213m.g, Ciclev10016218m.g, Ciclev10016229m.g, Ciclev10016231m.g, Ciclev10016232m.g, Ciclev10016247m.g, Ciclev10016257m.g, Ciclev10016259m.g, Ciclev10016262m.g, Ciclev10016269m.g, Ciclev10016270m.g, Ciclev10016282m.g, Ciclev10016299m.g, Ciclev10016308m.g, Ciclev10016320m.g, Ciclev10016323m.g, Ciclev10016330m.g, Ciclev10016334m.g, Ciclev10016345m.g,
Ciclev10016354m.g, Ciclev10016393m.g, Ciclev10016402m.g, Ciclev10016417m.g, Ciclev10016427m.g, Ciclev10016443m.g, Ciclev10016448m.g, Ciclev10016450m.g, Ciclev10016456m.g, Ciclev10016457m.g, Ciclev10016463m.g, Ciclev10016477m.g, Ciclev10016485m.g, Ciclev10016513m.g, Ciclev10016515m.g, Ciclev10016525m.g, Ciclev10016529m.g, Ciclev10016532m.g, Ciclev10016552m.g, Ciclev10016555m.g, Ciclev10016556m.g, Ciclev10016560m.g, Ciclev10016580m.g, Ciclev10016586m.g, Ciclev10016599m.g,
Ciclev10016601m.g, Ciclev10016609m.g, Ciclev10016610m.g, Ciclev10016618m.g, Ciclev10016629m.g, Ciclev10016645m.g, Ciclev10016654m.g, Ciclev10016662m.g, Ciclev10016668m.g, Ciclev10016674m.g, Ciclev10016691m.g, Ciclev10016692m.g, Ciclev10016709m.g, Ciclev10016721m.g, Ciclev10016725m.g, Ciclev10016732m.g, Ciclev10016755m.g, Ciclev10016768m.g, Ciclev10016772m.g, Ciclev10016788m.g, Ciclev10016789m.g, Ciclev10016802m.g, Ciclev10016806m.g, Ciclev10016818m.g, Ciclev10016821m.g,
Ciclev10016822m.g, Ciclev10016832m.g, Ciclev10016841m.g, Ciclev10016863m.g, Ciclev10016881m.g, Ciclev10016906m.g, Ciclev10016926m.g, Ciclev10016934m.g, Ciclev10016942m.g, Ciclev10016959m.g, Ciclev10016966m.g, Ciclev10016972m.g, Ciclev10016974m.g, Ciclev10016976m.g, Ciclev10016983m.g, Ciclev10016993m.g, Ciclev10016995m.g, Ciclev10016997m.g, Ciclev10016998m.g, Ciclev10016999m.g, Ciclev10017002m.g, Ciclev10017003m.g, Ciclev10017006m.g, Ciclev10017015m.g, Ciclev10017047m.g,
Ciclev10017054m.g, Ciclev10017066m.g, Ciclev10017068m.g, Ciclev10017076m.g, Ciclev10017084m.g, Ciclev10017085m.g, Ciclev10017089m.g, Ciclev10017101m.g, Ciclev10017105m.g, Ciclev10017106m.g, Ciclev10017108m.g, Ciclev10017128m.g, Ciclev10017145m.g, Ciclev10017161m.g, Ciclev10017163m.g, Ciclev10017173m.g, Ciclev10017174m.g, Ciclev10017178m.g, Ciclev10017190m.g, Ciclev10017191m.g, Ciclev10017195m.g, Ciclev10017197m.g, Ciclev10017207m.g, Ciclev10017211m.g, Ciclev10017225m.g,
Ciclev10017226m.g, Ciclev10017228m.g, Ciclev10017233m.g, Ciclev10017239m.g, Ciclev10017240m.g, Ciclev10017241m.g, Ciclev10017251m.g, Ciclev10017258m.g, Ciclev10017264m.g, Ciclev10017274m.g, Ciclev10017305m.g, Ciclev10017308m.g, Ciclev10017311m.g, Ciclev10017314m.g, Ciclev10017319m.g, Ciclev10017328m.g, Ciclev10017334m.g, Ciclev10017337m.g, Ciclev10017341m.g, Ciclev10017346m.g, Ciclev10017352m.g, Ciclev10017357m.g, Ciclev10017364m.g, Ciclev10017366m.g, Ciclev10017368m.g,
Ciclev10017370m.g, Ciclev10017380m.g, Ciclev10017397m.g, Ciclev10017408m.g, Ciclev10017410m.g, Ciclev10017411m.g, Ciclev10017417m.g, Ciclev10017419m.g, Ciclev10017435m.g, Ciclev10017440m.g, Ciclev10017450m.g, Ciclev10017461m.g, Ciclev10017466m.g, Ciclev10017468m.g, Ciclev10017480m.g, Ciclev10017483m.g, Ciclev10017486m.g, Ciclev10017496m.g, Ciclev10017497m.g, Ciclev10017502m.g, Ciclev10017504m.g, Ciclev10017510m.g, Ciclev10017513m.g, Ciclev10017517m.g, Ciclev10017518m.g,
Ciclev10017529m.g, Ciclev10017531m.g, Ciclev10017541m.g, Ciclev10017543m.g, Ciclev10017556m.g, Ciclev10017577m.g, Ciclev10017578m.g, Ciclev10017583m.g, Ciclev10017584m.g, Ciclev10017589m.g, Ciclev10017594m.g, Ciclev10017599m.g, Ciclev10017617m.g, Ciclev10017624m.g, Ciclev10017627m.g, Ciclev10017631m.g, Ciclev10017632m.g, Ciclev10017642m.g, Ciclev10017657m.g, Ciclev10017660m.g, Ciclev10017674m.g, Ciclev10017676m.g, Ciclev10017689m.g, Ciclev10017698m.g, Ciclev10017699m.g,
Ciclev10017700m.g, Ciclev10017710m.g, Ciclev10017715m.g, Ciclev10017716m.g, Ciclev10017734m.g, Ciclev10017735m.g, Ciclev10017737m.g, Ciclev10017752m.g, Ciclev10017763m.g, Ciclev10017768m.g, Ciclev10017770m.g, Ciclev10017778m.g, Ciclev10017786m.g, Ciclev10017787m.g, Ciclev10017793m.g, Ciclev10017800m.g, Ciclev10017804m.g, Ciclev10017811m.g, Ciclev10017813m.g, Ciclev10017817m.g, Ciclev10017819m.g, Ciclev10017820m.g, Ciclev10017823m.g, Ciclev10017827m.g, Ciclev10017832m.g,
Ciclev10017850m.g, Ciclev10017852m.g, Ciclev10017858m.g, Ciclev10017859m.g, Ciclev10017860m.g, Ciclev10017864m.g, Ciclev10017869m.g, Ciclev10017870m.g, Ciclev10017873m.g, Ciclev10017876m.g, Ciclev10017877m.g, Ciclev10017881m.g, Ciclev10017882m.g, Ciclev10017884m.g, Ciclev10017888m.g, Ciclev10017898m.g, Ciclev10017903m.g, Ciclev10017910m.g, Ciclev10017913m.g, Ciclev10017915m.g, Ciclev10017916m.g, Ciclev10017919m.g, Ciclev10017930m.g, Ciclev10017959m.g, Ciclev10017971m.g,
Ciclev10017975m.g, Ciclev10017980m.g, Ciclev10017991m.g, Ciclev10017992m.g, Ciclev10017997m.g, Ciclev10018013m.g, Ciclev10018015m.g, Ciclev10018016m.g, Ciclev10018021m.g, Ciclev10018038m.g, Ciclev10018055m.g, Ciclev10018057m.g, Ciclev10018063m.g, Ciclev10018069m.g, Ciclev10018071m.g, Ciclev10018083m.g, Ciclev10018085m.g, Ciclev10018090m.g, Ciclev10018098m.g, Ciclev10018101m.g, Ciclev10018112m.g, Ciclev10018115m.g, Ciclev10018121m.g, Ciclev10018136m.g, Ciclev10018148m.g,
Ciclev10018155m.g, Ciclev10018165m.g, Ciclev10018167m.g, Ciclev10018168m.g, Ciclev10018177m.g, Ciclev10018178m.g, Ciclev10018182m.g, Ciclev10018190m.g, Ciclev10018194m.g, Ciclev10018201m.g, Ciclev10018205m.g, Ciclev10018208m.g, Ciclev10018216m.g, Ciclev10018223m.g, Ciclev10018225m.g, Ciclev10018243m.g, Ciclev10018248m.g, Ciclev10018257m.g, Ciclev10018269m.g, Ciclev10018276m.g, Ciclev10018294m.g, Ciclev10018305m.g, Ciclev10018311m.g, Ciclev10018328m.g, Ciclev10018330m.g,
Ciclev10018336m.g, Ciclev10018343m.g, Ciclev10018349m.g, Ciclev10018350m.g, Ciclev10018354m.g, Ciclev10018362m.g, Ciclev10018371m.g, Ciclev10018386m.g, Ciclev10018391m.g, Ciclev10018398m.g, Ciclev10018414m.g, Ciclev10018418m.g, Ciclev10018419m.g, Ciclev10018428m.g, Ciclev10018441m.g, Ciclev10018443m.g, Ciclev10018447m.g, Ciclev10018452m.g, Ciclev10018456m.g, Ciclev10018458m.g, Ciclev10018459m.g, Ciclev10018464m.g, Ciclev10018469m.g, Ciclev10018471m.g, Ciclev10018473m.g,
Ciclev10018480m.g, Ciclev10018481m.g, Ciclev10018482m.g, Ciclev10018485m.g, Ciclev10018488m.g, Ciclev10018489m.g, Ciclev10018493m.g, Ciclev10018504m.g, Ciclev10018506m.g, Ciclev10018520m.g, Ciclev10018523m.g, Ciclev10018524m.g, Ciclev10018526m.g, Ciclev10018535m.g, Ciclev10018551m.g, Ciclev10018566m.g, Ciclev10018577m.g, Ciclev10018581m.g, Ciclev10018588m.g, Ciclev10018590m.g, Ciclev10018601m.g, Ciclev10018602m.g, Ciclev10018605m.g, Ciclev10018612m.g, Ciclev10018617m.g,
Ciclev10018621m.g, Ciclev10018623m.g, Ciclev10018626m.g, Ciclev10018637m.g, Ciclev10018651m.g, Ciclev10018655m.g, Ciclev10018663m.g, Ciclev10018670m.g, Ciclev10018672m.g, Ciclev10018676m.g, Ciclev10018677m.g, Ciclev10018680m.g, Ciclev10018686m.g, Ciclev10018694m.g, Ciclev10018706m.g, Ciclev10018708m.g, Ciclev10018719m.g, Ciclev10018724m.g, Ciclev10018726m.g, Ciclev10018729m.g, Ciclev10018730m.g, Ciclev10018740m.g, Ciclev10018741m.g, Ciclev10018750m.g, Ciclev10018757m.g,
Ciclev10018760m.g, Ciclev10018764m.g, Ciclev10018772m.g, Ciclev10018775m.g, Ciclev10018785m.g, Ciclev10018786m.g, Ciclev10018792m.g, Ciclev10018793m.g, Ciclev10018796m.g, Ciclev10018801m.g, Ciclev10018802m.g, Ciclev10018812m.g, Ciclev10018815m.g, Ciclev10018820m.g, Ciclev10018826m.g, Ciclev10018827m.g, Ciclev10018832m.g, Ciclev10018855m.g, Ciclev10018859m.g, Ciclev10018861m.g, Ciclev10018875m.g, Ciclev10018878m.g, Ciclev10018880m.g, Ciclev10018884m.g, Ciclev10018903m.g,
Ciclev10018904m.g, Ciclev10018915m.g, Ciclev10018922m.g, Ciclev10018923m.g, Ciclev10018927m.g, Ciclev10018933m.g, Ciclev10018935m.g, Ciclev10018938m.g, Ciclev10018939m.g, Ciclev10018942m.g, Ciclev10018951m.g, Ciclev10018993m.g, Ciclev10019001m.g, Ciclev10019005m.g, Ciclev10019010m.g, Ciclev10019012m.g, Ciclev10019014m.g, Ciclev10019028m.g, Ciclev10019033m.g, Ciclev10019040m.g, Ciclev10019041m.g, Ciclev10019042m.g, Ciclev10019048m.g, Ciclev10019054m.g, Ciclev10019057m.g,
Ciclev10019090m.g, Ciclev10019094m.g, Ciclev10019095m.g, Ciclev10019109m.g, Ciclev10019118m.g, Ciclev10019128m.g, Ciclev10019131m.g, Ciclev10019136m.g, Ciclev10019137m.g, Ciclev10019138m.g, Ciclev10019144m.g, Ciclev10019148m.g, Ciclev10019152m.g, Ciclev10019168m.g, Ciclev10019174m.g, Ciclev10019177m.g, Ciclev10019186m.g, Ciclev10019196m.g, Ciclev10019204m.g, Ciclev10019207m.g, Ciclev10019211m.g, Ciclev10019218m.g, Ciclev10019219m.g, Ciclev10019221m.g, Ciclev10019226m.g,
Ciclev10019229m.g, Ciclev10019237m.g, Ciclev10019276m.g, Ciclev10019282m.g, Ciclev10019283m.g, Ciclev10019285m.g, Ciclev10019314m.g, Ciclev10019328m.g, Ciclev10019330m.g, Ciclev10019334m.g, Ciclev10019339m.g, Ciclev10019348m.g, Ciclev10019351m.g, Ciclev10019359m.g, Ciclev10019362m.g, Ciclev10019371m.g, Ciclev10019376m.g, Ciclev10019386m.g, Ciclev10019393m.g, Ciclev10019394m.g, Ciclev10019406m.g, Ciclev10019410m.g, Ciclev10019416m.g, Ciclev10019417m.g, Ciclev10019421m.g,
Ciclev10019422m.g, Ciclev10019423m.g, Ciclev10019432m.g, Ciclev10019435m.g, Ciclev10019438m.g, Ciclev10019457m.g, Ciclev10019466m.g, Ciclev10019477m.g, Ciclev10019478m.g, Ciclev10019479m.g, Ciclev10019485m.g, Ciclev10019486m.g, Ciclev10019492m.g, Ciclev10019499m.g, Ciclev10019506m.g, Ciclev10019521m.g, Ciclev10019527m.g, Ciclev10019528m.g, Ciclev10019529m.g, Ciclev10019532m.g, Ciclev10019534m.g, Ciclev10019541m.g, Ciclev10019544m.g, Ciclev10019546m.g, Ciclev10019555m.g,
Ciclev10019563m.g, Ciclev10019564m.g, Ciclev10019565m.g, Ciclev10019567m.g, Ciclev10019568m.g, Ciclev10019576m.g, Ciclev10019581m.g, Ciclev10019585m.g, Ciclev10019596m.g, Ciclev10019598m.g, Ciclev10019612m.g, Ciclev10019614m.g, Ciclev10019627m.g, Ciclev10019636m.g, Ciclev10019638m.g, Ciclev10019673m.g, Ciclev10019699m.g, Ciclev10019710m.g, Ciclev10019719m.g, Ciclev10019728m.g, Ciclev10019729m.g, Ciclev10019730m.g, Ciclev10019732m.g, Ciclev10019763m.g, Ciclev10019765m.g,
Ciclev10019772m.g, Ciclev10019788m.g, Ciclev10019797m.g, Ciclev10019800m.g, Ciclev10019807m.g, Ciclev10019814m.g, Ciclev10019818m.g, Ciclev10019840m.g, Ciclev10019847m.g, Ciclev10019848m.g, Ciclev10019859m.g, Ciclev10019872m.g, Ciclev10019874m.g, Ciclev10019884m.g, Ciclev10019894m.g, Ciclev10019895m.g, Ciclev10019897m.g, Ciclev10019902m.g, Ciclev10019915m.g, Ciclev10019925m.g, Ciclev10019935m.g, Ciclev10019940m.g, Ciclev10019941m.g, Ciclev10019942m.g, Ciclev10019949m.g,
Ciclev10019953m.g, Ciclev10019956m.g, Ciclev10019957m.g, Ciclev10019965m.g, Ciclev10019975m.g, Ciclev10019982m.g, Ciclev10019986m.g, Ciclev10020009m.g, Ciclev10020011m.g, Ciclev10020013m.g, Ciclev10020016m.g, Ciclev10020017m.g, Ciclev10020018m.g, Ciclev10020020m.g, Ciclev10020026m.g, Ciclev10020027m.g, Ciclev10020031m.g, Ciclev10020038m.g, Ciclev10020042m.g, Ciclev10020054m.g, Ciclev10020061m.g, Ciclev10020066m.g, Ciclev10020074m.g, Ciclev10020085m.g, Ciclev10020086m.g,
Ciclev10020092m.g, Ciclev10020104m.g, Ciclev10020117m.g, Ciclev10020119m.g, Ciclev10020125m.g, Ciclev10020144m.g, Ciclev10020158m.g, Ciclev10020161m.g, Ciclev10020164m.g, Ciclev10020167m.g, Ciclev10020175m.g, Ciclev10020184m.g, Ciclev10020189m.g, Ciclev10020203m.g, Ciclev10020206m.g, Ciclev10020224m.g, Ciclev10020230m.g, Ciclev10020250m.g, Ciclev10020251m.g, Ciclev10020255m.g, Ciclev10020257m.g, Ciclev10020263m.g, Ciclev10020275m.g, Ciclev10020278m.g, Ciclev10020281m.g,
Ciclev10020286m.g, Ciclev10020311m.g, Ciclev10020312m.g, Ciclev10020317m.g, Ciclev10020318m.g, Ciclev10020342m.g, Ciclev10020351m.g, Ciclev10020357m.g, Ciclev10020360m.g, Ciclev10020365m.g, Ciclev10020374m.g, Ciclev10020375m.g, Ciclev10020378m.g, Ciclev10020385m.g, Ciclev10020398m.g, Ciclev10020400m.g, Ciclev10020406m.g, Ciclev10020409m.g, Ciclev10020411m.g, Ciclev10020424m.g, Ciclev10020447m.g, Ciclev10020450m.g, Ciclev10020455m.g, Ciclev10020458m.g, Ciclev10020460m.g,
Ciclev10020463m.g, Ciclev10020467m.g, Ciclev10020474m.g, Ciclev10020487m.g, Ciclev10020494m.g, Ciclev10020499m.g, Ciclev10020502m.g, Ciclev10020504m.g, Ciclev10020507m.g, Ciclev10020513m.g, Ciclev10020519m.g, Ciclev10020523m.g, Ciclev10020524m.g, Ciclev10020526m.g, Ciclev10020543m.g, Ciclev10020546m.g, Ciclev10020551m.g, Ciclev10020554m.g, Ciclev10020561m.g, Ciclev10020565m.g, Ciclev10020578m.g, Ciclev10020581m.g, Ciclev10020605m.g, Ciclev10020607m.g, Ciclev10020610m.g,
Ciclev10020620m.g, Ciclev10020621m.g, Ciclev10020624m.g, Ciclev10020687m.g, Ciclev10020692m.g, Ciclev10020693m.g, Ciclev10020694m.g, Ciclev10020704m.g, Ciclev10020705m.g, Ciclev10020707m.g, Ciclev10020714m.g, Ciclev10020725m.g, Ciclev10020730m.g, Ciclev10020747m.g, Ciclev10020750m.g, Ciclev10020756m.g, Ciclev10020776m.g, Ciclev10020782m.g, Ciclev10020783m.g, Ciclev10020784m.g, Ciclev10020794m.g, Ciclev10020796m.g, Ciclev10020798m.g, Ciclev10020807m.g, Ciclev10020809m.g,
Ciclev10020811m.g, Ciclev10020814m.g, Ciclev10020815m.g, Ciclev10020818m.g, Ciclev10020833m.g, Ciclev10020840m.g, Ciclev10020852m.g, Ciclev10020868m.g, Ciclev10020872m.g, Ciclev10020881m.g, Ciclev10020882m.g, Ciclev10020907m.g, Ciclev10020909m.g, Ciclev10020918m.g, Ciclev10020925m.g, Ciclev10020928m.g, Ciclev10020931m.g, Ciclev10020935m.g, Ciclev10020944m.g, Ciclev10020955m.g, Ciclev10020957m.g, Ciclev10020959m.g, Ciclev10020963m.g, Ciclev10020967m.g, Ciclev10020975m.g,
Ciclev10020988m.g, Ciclev10021000m.g, Ciclev10021010m.g, Ciclev10021015m.g, Ciclev10021025m.g, Ciclev10021041m.g, Ciclev10021050m.g, Ciclev10021055m.g, Ciclev10021059m.g, Ciclev10021073m.g, Ciclev10021104m.g, Ciclev10021116m.g, Ciclev10021126m.g, Ciclev10021128m.g, Ciclev10021131m.g, Ciclev10021132m.g, Ciclev10021137m.g, Ciclev10021141m.g, Ciclev10021147m.g, Ciclev10021149m.g, Ciclev10021151m.g, Ciclev10021158m.g, Ciclev10021159m.g, Ciclev10021160m.g, Ciclev10021170m.g,
Ciclev10021171m.g, Ciclev10021173m.g, Ciclev10021185m.g, Ciclev10021186m.g, Ciclev10021190m.g, Ciclev10021191m.g, Ciclev10021220m.g, Ciclev10021222m.g, Ciclev10021224m.g, Ciclev10021235m.g, Ciclev10021260m.g, Ciclev10021261m.g, Ciclev10021277m.g, Ciclev10021283m.g, Ciclev10021296m.g, Ciclev10021315m.g, Ciclev10021320m.g, Ciclev10021329m.g, Ciclev10021331m.g, Ciclev10021341m.g, Ciclev10021343m.g, Ciclev10021345m.g, Ciclev10021365m.g, Ciclev10021373m.g, Ciclev10021376m.g,
Ciclev10021384m.g, Ciclev10021398m.g, Ciclev10021410m.g, Ciclev10021411m.g, Ciclev10021421m.g, Ciclev10021427m.g, Ciclev10021442m.g, Ciclev10021443m.g, Ciclev10021454m.g, Ciclev10021457m.g, Ciclev10021462m.g, Ciclev10021469m.g, Ciclev10021478m.g, Ciclev10021491m.g, Ciclev10021507m.g, Ciclev10021509m.g, Ciclev10021546m.g, Ciclev10021562m.g, Ciclev10021564m.g, Ciclev10021567m.g, Ciclev10021575m.g, Ciclev10021586m.g, Ciclev10021620m.g, Ciclev10021621m.g, Ciclev10021643m.g,
Ciclev10021647m.g, Ciclev10021652m.g, Ciclev10021655m.g, Ciclev10021657m.g, Ciclev10021662m.g, Ciclev10021677m.g, Ciclev10021696m.g, Ciclev10021699m.g, Ciclev10021702m.g, Ciclev10021704m.g, Ciclev10021706m.g, Ciclev10021708m.g, Ciclev10021713m.g, Ciclev10021726m.g, Ciclev10021732m.g, Ciclev10021733m.g, Ciclev10021740m.g, Ciclev10021742m.g, Ciclev10021747m.g, Ciclev10021750m.g, Ciclev10021754m.g, Ciclev10021755m.g, Ciclev10021771m.g, Ciclev10021784m.g, Ciclev10021785m.g,
Ciclev10021791m.g, Ciclev10021795m.g, Ciclev10021799m.g, Ciclev10021802m.g, Ciclev10021818m.g, Ciclev10021827m.g, Ciclev10021834m.g, Ciclev10021842m.g, Ciclev10021850m.g, Ciclev10021859m.g, Ciclev10021862m.g, Ciclev10021875m.g, Ciclev10021880m.g, Ciclev10021891m.g, Ciclev10021907m.g, Ciclev10021912m.g, Ciclev10021923m.g, Ciclev10021938m.g, Ciclev10021944m.g, Ciclev10021958m.g, Ciclev10021960m.g, Ciclev10021969m.g, Ciclev10021986m.g, Ciclev10021987m.g, Ciclev10021988m.g,
Ciclev10021994m.g, Ciclev10022000m.g, Ciclev10022019m.g, Ciclev10022025m.g, Ciclev10022030m.g, Ciclev10022036m.g, Ciclev10022056m.g, Ciclev10022061m.g, Ciclev10022066m.g, Ciclev10022068m.g, Ciclev10022077m.g, Ciclev10022084m.g, Ciclev10022085m.g, Ciclev10022088m.g, Ciclev10022104m.g, Ciclev10022105m.g, Ciclev10022111m.g, Ciclev10022115m.g, Ciclev10022117m.g, Ciclev10022132m.g, Ciclev10022137m.g, Ciclev10022148m.g, Ciclev10022151m.g, Ciclev10022153m.g, Ciclev10022154m.g,
Ciclev10022155m.g, Ciclev10022157m.g, Ciclev10022165m.g, Ciclev10022170m.g, Ciclev10022186m.g, Ciclev10022218m.g, Ciclev10022220m.g, Ciclev10022226m.g, Ciclev10022245m.g, Ciclev10022255m.g, Ciclev10022256m.g, Ciclev10022260m.g, Ciclev10022272m.g, Ciclev10022278m.g, Ciclev10022279m.g, Ciclev10022288m.g, Ciclev10022296m.g, Ciclev10022297m.g, Ciclev10022315m.g, Ciclev10022317m.g, Ciclev10022320m.g, Ciclev10022321m.g, Ciclev10022332m.g, Ciclev10022334m.g, Ciclev10022335m.g,
Ciclev10022364m.g, Ciclev10022365m.g, Ciclev10022366m.g, Ciclev10022368m.g, Ciclev10022373m.g, Ciclev10022384m.g, Ciclev10022394m.g, Ciclev10022404m.g, Ciclev10022438m.g, Ciclev10022440m.g, Ciclev10022448m.g, Ciclev10022452m.g, Ciclev10022453m.g, Ciclev10022462m.g, Ciclev10022463m.g, Ciclev10022476m.g, Ciclev10022480m.g, Ciclev10022495m.g, Ciclev10022514m.g, Ciclev10022517m.g, Ciclev10022528m.g, Ciclev10022531m.g, Ciclev10022533m.g, Ciclev10022560m.g, Ciclev10022568m.g,
Ciclev10022571m.g, Ciclev10022582m.g, Ciclev10022591m.g, Ciclev10022593m.g, Ciclev10022600m.g, Ciclev10022604m.g, Ciclev10022623m.g, Ciclev10022626m.g, Ciclev10022641m.g, Ciclev10022652m.g, Ciclev10022660m.g, Ciclev10022662m.g, Ciclev10022665m.g, Ciclev10022668m.g, Ciclev10022680m.g, Ciclev10022685m.g, Ciclev10022706m.g, Ciclev10022720m.g, Ciclev10022729m.g, Ciclev10022734m.g, Ciclev10022737m.g, Ciclev10022740m.g, Ciclev10022741m.g, Ciclev10022743m.g, Ciclev10022751m.g,
Ciclev10022755m.g, Ciclev10022762m.g, Ciclev10022785m.g, Ciclev10022792m.g, Ciclev10022799m.g, Ciclev10022804m.g, Ciclev10022809m.g, Ciclev10022821m.g, Ciclev10022834m.g, Ciclev10022847m.g, Ciclev10022855m.g, Ciclev10022861m.g, Ciclev10022863m.g, Ciclev10022870m.g, Ciclev10022873m.g, Ciclev10022874m.g, Ciclev10022875m.g, Ciclev10022879m.g, Ciclev10022894m.g, Ciclev10022898m.g, Ciclev10022908m.g, Ciclev10022924m.g, Ciclev10022930m.g, Ciclev10022934m.g, Ciclev10022940m.g

Regulon: Ciclev10026061m.g targets
